Nitrate reduction (assimilation) in Actinopolyspora lacussalsi subsp. righensis

Class: Nitrogen metabolism. Proteins placed by automatic annotation (unreviewed entries).

Member: assimilatory sulfite reductase (ferredoxin) (EC 1.8.7.1). Genes: SAMN04487904_11163 (A0A1I7BHH8)
  hydrogen sulfide + 6 oxidized [2Fe-2S]-[ferredoxin] + 3 H2O = sulfite + 6 reduced [2Fe-2S]-[ferredoxin] + 7 H(+) [RHEA:23132]
